Pathway: Oxidative phosphorylation - Pectobacterium polonicum
KEGG pathway ppoo00190
Organism: Pectobacterium polonicum (Prokaryotes > Bacteria > Enterobacteria > Pectobacterium)
Derived from the reference map by orthology, which does not show that the pathway is active here.
Only part of this genome's gene assignments is listed here.
Class: Metabolism > Energy metabolism

[Reactions]
- Succinate + Quinone => Fumarate + Hydroquinone. Quinone + Succinate <=> Hydroquinone + Fumarate (R02164, EC 1.3.5.1). Catalysed by succinate dehydrogenase flavoprotein subunit: sdhA (LW347_06800); succinate dehydrogenase cytochrome b subunit: sdhC (LW347_06790); succinate dehydrogenase membrane anchor subunit: sdhD (LW347_06795); succinate dehydrogenase flavoprotein subunit: frdA (LW347_19085); succinate dehydrogenase iron-sulfur subunit: LW347_19090; succinate dehydrogenase subunit C: frdC (LW347_19095); succinate dehydrogenase subunit D: frdD (LW347_19100).
- Ubiquinone + NADH + H+ => Ubiquinol + NAD+. Ubiquinone + NADH + H+ + 4 H+ <=> Ubiquinol + NAD+ + 4 H+ (R11945, EC 7.1.1.2). Catalysed by NADH-quinone oxidoreductase subunit E: nuoE (LW347_14180); NADH-quinone oxidoreductase subunit F: nuoF (LW347_14175); NADH-quinone oxidoreductase subunit G: nuoG (LW347_14170); NADH-quinone oxidoreductase subunit H: nuoH (LW347_14165); NADH-quinone oxidoreductase subunit I: nuoI (LW347_14160); NADH-quinone oxidoreductase subunit J: nuoJ (LW347_14155); NADH-quinone oxidoreductase subunit K: nuoK (LW347_14150); NADH-quinone oxidoreductase subunit L: nuoL (LW347_14145); NADH-quinone oxidoreductase subunit M: nuoM (LW347_14140); NADH-quinone oxidoreductase subunit N: nuoN (LW347_14135); NADH-quinone oxidoreductase subunit C/D: nuoC (LW347_14185).

[Other genes on the map]
- cydX (LW347_06840): cytochrome bd-I ubiquinol oxidase subunit X [K00424; EC 7.1.1.7]
- cydX (LW347_14045): cytochrome bd-I ubiquinol oxidase subunit X [K00424; EC 7.1.1.7]
- cydA (LW347_06830): cytochrome bd ubiquinol oxidase subunit I [K00425; EC 7.1.1.7]
- cydA (LW347_14035): cytochrome bd ubiquinol oxidase subunit I [K00425; EC 7.1.1.7]
- cydB (LW347_06835): cytochrome bd ubiquinol oxidase subunit II [K00426; EC 7.1.1.7]
- cydB (LW347_14040): cytochrome bd ubiquinol oxidase subunit II [K00426; EC 7.1.1.7]
- ppk1 (LW347_14990): polyphosphate kinase [K00937; EC 2.7.4.1]
- ppa (LW347_17310): inorganic pyrophosphatase [K01507; EC 3.6.1.1]
- atpB (LW347_21635): F-type H+-transporting ATPase subunit a [K02108]
- atpF (LW347_21645): F-type H+-transporting ATPase subunit b [K02109]
- atpE (LW347_21640): F-type H+-transporting ATPase subunit c [K02110]
- atpA (LW347_21655): F-type H+/Na+-transporting ATPase subunit alpha [K02111; EC 7.1.2.2, 7.2.2.1]
- atpD (LW347_21665): F-type H+/Na+-transporting ATPase subunit beta [K02112; EC 7.1.2.2, 7.2.2.1]
- atpH (LW347_21650): F-type H+-transporting ATPase subunit delta [K02113]
- atpC (LW347_21670): F-type H+-transporting ATPase subunit epsilon [K02114]
- atpG (LW347_21660): F-type H+-transporting ATPase subunit gamma [K02115]
- cyoE (LW347_05820): heme o synthase [K02257; EC 2.5.1.141]
- cyoA (LW347_05840): cytochrome o ubiquinol oxidase subunit II [K02297; EC 7.1.1.3]
- cyoB (LW347_05835): cytochrome o ubiquinol oxidase subunit I [K02298; EC 7.1.1.3]
- LW347_05830: cytochrome o ubiquinol oxidase subunit III [K02299]

[Modules complete in this genome]
- Fumarate reductase, prokaryotes (M00150)
- Cytochrome bd ubiquinol oxidase (M00153)
- NADH:quinone oxidoreductase, prokaryotes (M00144)
- Succinate dehydrogenase, prokaryotes (M00149)
- F-type ATPase, prokaryotes and chloroplasts (M00157)
